One subsystem of EMBL GEMs Rhizobium arenae MIM27, a genome-scale metabolic model of Rhizobium arenae MIM27: 3 reactions and 6 genes.
The model file names no subsystems; reactions are grouped by the subsystem or pathway that their identifiers have in BiGG, VMH, KEGG or MetaCyc, so a group may be only a fragment of its pathway.

reaction | equation | compartment | EC | gene rule | PMID
Glycolate oxidase | Glycolate + O2 → Glyoxylate + Hydrogen peroxide | cytosol | 1.1.3.15 | WP_075289913.1 and WP_075289914.1 and WP_075289915.1 | -
Glyoxylate oxidase | Glyoxylate + H2O + Nicotinamide adenine dinucleotide → 2 H+ + Nicotinamide adenine dinucleotide - reduced + Oxalate | cytosol | - | WP_075289732.1 or WP_075292044.1 | -
Glycine oxidase | Glycine + H2O + O2 → Glyoxylate + Hydrogen peroxide + Ammonium | cytosol | 1.4.3.19, 1.4.3.3 | WP_075291826.1 | -

Subsystem: Glyoxylate and dicarboxylate metabolism